Exchange/demand reaction in Bacillus megaterium NCT 2
Subsystem of AGORA2 Bacillus megaterium NCT 2, a genome-scale metabolic model of Bacillus megaterium NCT 2, version 2.01. It holds 207 reactions and 118 genes.

reaction | equation | compartment | EC | gene rule | PMID
Demand for ATP, Cytosolic | ATP + Water → ADP + proton + hydrogenphosphate | cytosol | - | - | -
DNA replication | → DNA replication | cytosol | - | OEA_RS05165 and OEA_RS06655 and OEA_RS15035 and OEA_RS01385 and OEA_RS05985 and unknown gene and OEA_RS06775 and unknown gene and OEA_RS01405 and OEA_RS03980 and OEA_RS05010 and OEA_RS05980 and (OEA_RS13595 or OEA_RS06190 or OEA_RS28010 or OEA_RS25240 or OEA_RS27395) and OEA_RS04100 and (OEA_RS02175 or OEA_RS01495) and OEA_RS06855 and OEA_RS01410 and OEA_RS15030 and OEA_RS26645 and OEA_RS01290 and OEA_RS26650 and OEA_RS01390 and OEA_RS01160 | -
Protein biosynthesis | → Protein biosynthesis | cytosol | - | OEA_RS00685 and OEA_RS00790 and OEA_RS26630 and OEA_RS01125 and OEA_RS04165 and OEA_RS21150 and unknown gene and OEA_RS00765 and OEA_RS01490 and OEA_RS00670 and OEA_RS00615 and OEA_RS04160 and OEA_RS00575 and OEA_RS00660 and OEA_RS06665 and OEA_RS01500 and OEA_RS00705 and OEA_RS26625 and OEA_RS00690 and (OEA_RS00820 or OEA_RS05335) and (OEA_RS04110 or OEA_RS16105) and OEA_RS03835 and OEA_RS04825 and OEA_RS04120 and OEA_RS00845 and OEA_RS26620 and (OEA_RS01990 or OEA_RS03495) and OEA_RS00920 and OEA_RS00710 and OEA_RS06390 and OEA_RS01900 and OEA_RS24575 and OEA_RS04585 and OEA_RS00695 and OEA_RS04750 and (OEA_RS12200 or OEA_RS00675 or OEA_RS16125) and OEA_RS00665 and OEA_RS01330 and OEA_RS06820 and OEA_RS00730 and OEA_RS00620 and OEA_RS00645 and OEA_RS00800 and OEA_RS00610 and OEA_RS00570 and OEA_RS04125 and OEA_RS00855 and OEA_RS00735 and OEA_RS03830 and OEA_RS00725 and OEA_RS06710 and OEA_RS01415 and OEA_RS00600 and OEA_RS00700 and OEA_RS00760 and OEA_RS00655 and OEA_RS07135 and OEA_RS06795 and OEA_RS05075 and OEA_RS00795 and (OEA_RS06550 or OEA_RS14010) and OEA_RS00740 and OEA_RS00650 and unknown gene and OEA_RS04495 and OEA_RS00720 and OEA_RS01515 and unknown gene and OEA_RS00715 and OEA_RS07040 and OEA_RS00745 and OEA_RS04745 and OEA_RS00680 and OEA_RS04575 and OEA_RS05015 and OEA_RS03640 and unknown gene | -
RNA transcription | → RNA transcription | cytosol | - | (OEA_RS01555 or OEA_RS02740) and OEA_RS01420 and OEA_RS06815 and unknown genes and OEA_RS07095 and OEA_RS06770 and (OEA_RS01550 or OEA_RS12910) and OEA_RS00780 and OEA_RS00605 and OEA_RS05170 and OEA_RS21200 and OEA_RS00775 | -
Boundary reactions, cytosol, leaves the system: 2-(Hydroxymethyl)phenol; 4-Hydroxy-benzyl alcohol; 5-deoxyribose; 5-Methylthio-D-ribose; S-Adenosyl-4-methylthio-2-oxobutanoate; Hydroquinone; Sodium; Biotin; 5-Deoxyadenosine; [ThiS protein].
Boundary reactions, cytosol, both ways: 4,5-dihydroxy-2,3-pentanedione; Produced biomass; Peptidoglycan polymer (n-1 subunits); Sulfur; Thiocarboxy-[ThiS protein].
Boundary reactions, extracellular space, both ways: 1,2-Diacyl-sn-glycerol (dioctadecanoyl, n-C18:0); (3,4-dihydroxyphenyl)acetate; 3-Hydroxyphenylacetate; 4-Aminobutanoate; 4-Amino-5-hydroxymethyl-2-methylpyrimidine; 5-Fluorouracil; 7-Aminoclonazepam; Malonate; L-cysteate(1-); Tyr-194 of apo-glycogenin protein (primer for glycogen synthesis); Acetate; Acetoacetate; Acetaldehyde; N-acetyl-D-glucosamine; Adenosine; Adenosylcobalamin; 2-Oxoglutarate; D-alanine; L-alanine; L-alanyl-L-aspartate; L-alanyl-L-glutamine; L-alanyl-L-glutamate; L-alanylglycine; L-alanyl-L-histidine; L-alanyl-L-leucine; L-alanyl-L-threonine; Allantoin; 7-Amino Nitrozepam; L-arabinose; Arbutin; L-arginine; Arsenobetaine; arsenite; arsenate; L-aspartate; (R)-3-hydroxybutyrate; Biotin; Butyrate; butanesulfonate; benzoate; Benzamide; calcium(2+); Cob(I)alamin; Cob(II)alamin; Cadmium; cellobiose; L-cysteinylglycine; Chloramphenicol; Citrate; Chloride; Carbon dioxide; Co2+; cytosine; crotonobetaine; Cu2+; Cytidine; Clonazepam; 2-deoxyadenosine; Deoxycytidine; Dextrin; Gemcitabine; 2,2-Difluorodeoxyuridine; Deoxyguanosine; Deoxyinosine; 2-deoxy-D-ribose; Deoxyuridine; Ethanolamine; ethanesulfonate; Ethanol; 5-Fluorocytosine; Fe2+; Fe3+; Ferrichrome; Folate; Formate; D-Fructose; Fumarate; D-Galactose; D-Galactonate; galactitol; D-Galacturonate; D-Glucosamine; gamma-butyrobetaine; glycolaldehyde; D-glucose; D-glucuronate; L-glutamine; L-glutamate; Glycine; Glycyl-L-asparagine; Glycyl-L-aspartate; glycine betaine; Glycerol; Glycerol 3-phosphate; Gly-Cys; Glycyl-L-glutamine; Glycyl-L-glutamate; glycogen, structure 2 (glycogenin-1,6-{7[1,4-Glc], 4[1,4-Glc]}); glycogen, structure 4 (glycogenin-1,6-{2[1,4-Glc], [1,4-Glc]}); glycogen, structure 5 (glycogenin-2[1,4-Glc]); Glycylleucine; Glycyl-L-methionine; Glycylphenylalanine; Glycylproline; Glycyl-L-tyrosine; proton; Water; hexanesulfonate; Hg2+; Hypoxanthine; L-isoleucine; Inosine; Chicory inulin; Isethionic acid; potassium; L-lactate; Lactulose; Lactose; L-leucine; L-lysine; L-malate; Maltose; Maltohexaose; maltotriose; D-Mannose; mannotriose (beta-1,4); Melibiose; methanol; D-Methionine; L-methionine; L-methionyl-L-alanine; L-methionine-R-sulfoxide; L-Methionine Sulfoxide; magnesium; Mn2+; D-Mannitol; 3-(n-Morpholino)Propanesulfonic Acid; Menaquinone 8; methanesulfonate; Sodium; Nicotinate; Nitrosochloramphenicol; Ammonium; Nitrite; Nitrate; Nitrazepam, Benzalin, Neozepam; O2; Ornithine; oxalate(2-); Lead.
Boundary reactions, extracellular space, both ways: Protoheme; hydrogenphosphate; Pimelate; (R)-Pantothenate; Diphosphate; L-proline; Putrescine; Pyridoxine; R406; R788 (Fostamatinib); Raffinose; D-ribose; Riboflavin; Salicin; D-glucitol; D-serine; L-serine; Siroheme; sulfate; Spermidine; starch, structure 1 (1,6-{7[1,4-Glc], 4[1,4-Glc]}); starch, structure 2 (1,6-{2[1,4-Glc], [1,4-Glc]}); Stachyose; Succinate; Sucrose; sulfoacetate; Taurine; Thiamin; Thymidine; Trehalose; L-tryptophan; thiosulfate(2-); uracil; Uridine; L-valine; Xanthine; aldehydo-D-xylose; Zinc.

Genes: OEA_RS05165, OEA_RS06655, OEA_RS15035, OEA_RS01385, OEA_RS05985, OEA_RS06775, OEA_RS01405, OEA_RS03980, OEA_RS05010, OEA_RS05980, OEA_RS13595, OEA_RS06190, OEA_RS28010, OEA_RS25240, OEA_RS27395, OEA_RS04100, OEA_RS02175, OEA_RS01495, OEA_RS06855, OEA_RS01410, OEA_RS15030, OEA_RS26645, OEA_RS01290, OEA_RS26650, OEA_RS01390, OEA_RS01160, OEA_RS00685, OEA_RS00790, OEA_RS26630, OEA_RS01125, OEA_RS04165, OEA_RS21150, OEA_RS00765, OEA_RS01490, OEA_RS00670, OEA_RS00615, OEA_RS04160, OEA_RS00575, OEA_RS00660, OEA_RS06665, OEA_RS01500, OEA_RS00705, OEA_RS26625, OEA_RS00690, OEA_RS00820, OEA_RS05335, OEA_RS04110, OEA_RS16105, OEA_RS03835, OEA_RS04825, OEA_RS04120, OEA_RS00845, OEA_RS26620, OEA_RS01990, OEA_RS03495, OEA_RS00920, OEA_RS00710, OEA_RS06390, OEA_RS01900, OEA_RS24575, OEA_RS04585, OEA_RS00695, OEA_RS04750, OEA_RS12200, OEA_RS00675, OEA_RS16125, OEA_RS00665, OEA_RS01330, OEA_RS06820, OEA_RS00730, OEA_RS00620, OEA_RS00645, OEA_RS00800, OEA_RS00610, OEA_RS00570, OEA_RS04125, OEA_RS00855, OEA_RS00735, OEA_RS03830, OEA_RS00725, OEA_RS06710, OEA_RS01415, OEA_RS00600, OEA_RS00700, OEA_RS00760, OEA_RS00655, OEA_RS07135, OEA_RS06795, OEA_RS05075, OEA_RS00795, OEA_RS06550, OEA_RS14010, OEA_RS00740, OEA_RS00650, OEA_RS04495, OEA_RS00720, OEA_RS01515, OEA_RS00715, OEA_RS07040, OEA_RS00745, OEA_RS04745, OEA_RS00680, OEA_RS04575, OEA_RS05015, OEA_RS03640, OEA_RS01555, OEA_RS02740, OEA_RS01420, OEA_RS06815, OEA_RS07095, OEA_RS06770, OEA_RS01550, OEA_RS12910, OEA_RS00780, OEA_RS00605, OEA_RS05170, OEA_RS21200, OEA_RS00775